Lipid metabolism > fatty acid synthesis > fatty acid desaturation and elongation > omega-3/omega-6 fatty acid desaturase
Arabidopsis thaliana, MapMan bin assignment (Mercator4 X4, Ensembl Plants 39)

Identifier: 5.1.9.2
Parent bin: Lipid metabolism > fatty acid synthesis > fatty acid desaturation and elongation

Genes assigned to this bin (3):
- FAD8 (fatty acid desaturase 8)
- FAD3 (fatty acid desaturase 3)
- FAD2 (fatty acid desaturase 2)
